[NiFe] hydrogenase maturation in Methanosphaera cuniculi

Class: Protein modification. Proteins placed by automatic annotation (unreviewed entries).

Member. Genes: ASJ82_03495 (A0A2A2HG52)
  C-terminal L-cysteinyl-[HypE protein] + carbamoyl phosphate + ATP + H2O = C-terminal S-carboxamide-L-cysteinyl-[HypE protein] + AMP + phosphate + diphosphate + H(+) [RHEA:55636]
